Organism: Hoylesella timonensis CRIS 5C-B1. Proteins placed by automatic annotation (unreviewed entries).

Sub-pathway: glycine from L-threonine
Step 2 of 2: glycine C-acetyltransferase (EC 2.3.1.29). Genes: kbl (HMPREF9019_1183, D1W0P9)
  glycine + acetyl-CoA = (2S)-2-amino-3-oxobutanoate + CoA [RHEA:20736]

Pathway: L-threonine degradation via oxydo-reductase pathway (amino-acid degradation) in Hoylesella timonensis CRIS 5C-B1.
